One subsystem of EMBL GEMs Roseicitreum antarcticum CGMCC 1 8894, a genome-scale metabolic model of Roseicitreum antarcticum CGMCC 1 8894: 10 reactions and 10 genes.
The model file names no subsystems; reactions are grouped by the subsystem or pathway that their identifiers have in BiGG, VMH, KEGG or MetaCyc, so a group may be only a fragment of its pathway.

reaction | equation | compartment | EC | gene rule | PMID
Murein D,D-carboxypeptidase (murein5p3p) (periplasm) | H2O + Two linked disacharide pentapeptide and tripeptide murein units (uncrosslinked, middle of chain) => D-Alanine + Two linked disacharide tetrapeptide and tripeptide murein units (uncrosslinked, middle of chain) | periplasm | 3.4.16.4 | WP_092884320.1 or WP_092885356.1 or WP_092889455.1 | -
Murein polymerizing transglycosylase | 2 Undecaprenyl-diphospho-N-acetylmuramoyl-(N-acetylglucosamine)-L-ala-D-glu-meso-2,6-diaminopimeloyl-D-ala-D-ala [cytosol] => 2 H+ [cytosol] + 2 Undecaprenyl diphosphate [cytosol] + Two linked disacharide pentapeptide murein units (uncrosslinked, middle of chain) [periplasm] | several | - | WP_092889537.1 or WP_092890490.1 or WP_092890883.1 or WP_092892596.1 or (WP_092885196.1 and WP_092890490.1) or (WP_092885196.1 and WP_092892596.1) | -
Murein crosslinking transpeptidase 1A:(A2pm->D-ala) (periplasm) | Two linked disacharide pentapeptide murein units (uncrosslinked, middle of chain) => D-Alanine + Two disacharide linked murein units, pentapeptide crosslinked tetrapeptide (A2pm->D-ala) (middle of chain) | periplasm | - | WP_092890490.1 or WP_092890853.1 or WP_092892596.1 | -
Murein D,D-carboxypeptidase (murein5px4p) (periplasm) | H2O + Two disacharide linked murein units, pentapeptide crosslinked tetrapeptide (A2pm->D-ala) (middle of chain) => D-Alanine + Two disacharide linked murein units, tetrapeptide corsslinked tetrapeptide (A2pm->D-ala) (middle of chain) | periplasm | 3.4.16.4 | WP_092884320.1 or WP_092885356.1 or WP_092889455.1 | -
Murein crosslinking transpeptidase 1B:(A2pm->A2pm) (periplasm) | Two linked disacharide pentapeptide murein units (uncrosslinked, middle of chain) => D-Alanyl-D-alanine + Two disacharide linked murein units, pentapeptide corsslinked tripeptide (A2pm->A2pm) (middle of chain) | periplasm | - | WP_092890490.1 or WP_092890853.1 or WP_092892596.1 | -
Murein D,D-carboxypeptidase (murein5p5p) (periplasm) | H2O + Two linked disacharide pentapeptide murein units (uncrosslinked, middle of chain) => D-Alanine + Two linked disacharide pentapeptide and tetrapeptide murein units (uncrosslinked, middle of chain) | periplasm | 3.4.16.4 | WP_092884320.1 or WP_092885356.1 or WP_092889455.1 | -
Murein D,D-carboxypeptidase (murein5p4p) (periplasm) | H2O + Two linked disacharide pentapeptide and tetrapeptide murein units (uncrosslinked, middle of chain) => D-Alanine + Two linked disacharide tetrapeptide murein units (uncrosslinked, middle of chain) | periplasm | 3.4.16.4 | WP_092884320.1 or WP_092885356.1 or WP_092889455.1 | -
Murein polymerizing transglycosylase 2 (three linked units) | Undecaprenyl-diphospho-N-acetylmuramoyl-(N-acetylglucosamine)-L-ala-D-glu-meso-2,6-diaminopimeloyl-D-ala-D-ala [cytosol] + Two linked disacharide pentapeptide murein units (uncrosslinked, middle of chain) [periplasm] => H+ [cytosol] + Undecaprenyl diphosphate [cytosol] + Three linked disacharide pentapeptide murein units (uncrosslinked, middle of chain) [periplasm] | several | - | WP_092884333.1 or WP_092890490.1 or WP_092892596.1 or (WP_092885196.1 and WP_092890490.1) or (WP_092885196.1 and WP_092892596.1) | -
Murein crosslinking transpeptidase 1A:(A2pm->D-ala) (periplasm) | Three linked disacharide pentapeptide murein units (uncrosslinked, middle of chain) => 2 D-Alanine + Three disacharide linked murein units (pentapeptide crosslinked tetrapeptide (A2pm->D-ala) tetrapeptide corsslinked tetrapeptide (A2pm->D-ala)) (middle of chain) | periplasm | - | WP_092890490.1 or WP_092890853.1 or WP_092892596.1 | -
Murein D,D-carboxypeptidase (murein5px4px4p) (periplasm) | H2O + Three disacharide linked murein units (pentapeptide crosslinked tetrapeptide (A2pm->D-ala) tetrapeptide corsslinked tetrapeptide (A2pm->D-ala)) (middle of chain) => D-Alanine + Three disacharide linked murein units (tetrapeptide crosslinked tetrapeptide (A2pm->D-ala) & tetrapeptide corsslinked tetrapeptide (A2pm->D-ala)) (middle of chain) | periplasm | 3.4.16.4 | WP_092884320.1 or WP_092885356.1 or WP_092889455.1 | -

Genes: WP_092890490.1, WP_092890853.1, WP_092892596.1, WP_092884320.1, WP_092885356.1, WP_092889455.1, WP_092889537.1, WP_092890883.1, WP_092885196.1, WP_092884333.1

Subsystem: Murein Biosynthesis